DNA replication in Trifolium medium

Class: Genetic information processing. Proteins placed by automatic annotation (unreviewed entries).

Member: ribonucleoside-diphosphate reductase (EC 1.17.4.1). Genes: A0A392NK11
  a 2'-deoxyribonucleoside 5'-diphosphate + [thioredoxin]-disulfide + H2O = a ribonucleoside 5'-diphosphate + [thioredoxin]-dithiol [RHEA:23252]
